TTBK1: predicted functional interactions
Reactome functional interaction network. Organism: Homo sapiens.

TTBK1 has a predicted functional interaction (classifier score) with CSNK1D (0.92), TTBK2 (0.97).